Cell wall organisation > cell wall proteins > hydroxyproline-rich glycoprotein activities
Acer truncatum, MapMan bin assignment (PLAZA 5.0)

Identifier: 21.4.1
Parent bin: Cell wall organisation > cell wall proteins
Child terms with annotated genes: Cell wall organisation > cell wall proteins > hydroxyproline-rich glycoprotein activities > arabinogalactan-protein activities (43); Cell wall organisation > cell wall proteins > hydroxyproline-rich glycoprotein activities > proline-rich protein activities (5); Cell wall organisation > cell wall proteins > hydroxyproline-rich glycoprotein activities > extensin activities (9)

Cell wall organisation > cell wall proteins > hydroxyproline-rich glycoprotein activities > arabinogalactan-protein activities (43):
- Atru.chr1.2835
- Atru.chr1.288
- Atru.chr10.1051
- Atru.chr11.1885
- Atru.chr11.2713
- Atru.chr11.374
- Atru.chr11.407
- Atru.chr12.1144
- Atru.chr12.1145
- Atru.chr12.743
- Atru.chr13.1114
- Atru.chr13.1262
- Atru.chr2.3688
- Atru.chr3.213
- Atru.chr3.2271
- Atru.chr3.2922
- Atru.chr3.3633
- Atru.chr3.3665
- Atru.chr3.3666
- Atru.chr3.3897
- Atru.chr4.2435
- Atru.chr4.2436
- Atru.chr4.3078
- Atru.chr5.1477
- Atru.chr5.1479
- Atru.chr5.1480
- Atru.chr5.329
- Atru.chr6.1127
- Atru.chr6.2573
- Atru.chr6.2857
- Atru.chr6.2858
- Atru.chr6.2918
- Atru.chr6.2919
- Atru.chr6.3107
- Atru.chr6.3326
- Atru.chr6.3398
- Atru.chr7.2622
- Atru.chr7.2623
- Atru.chr8.1296
- Atru.chr8.1880
- Atru.chr9.2063
- Atru.chr9.2357
- Atru.ctg752_3.51

Cell wall organisation > cell wall proteins > hydroxyproline-rich glycoprotein activities > proline-rich protein activities (5):
- Atru.chr5.1090
- Atru.chr12.377
- Atru.chr12.360
- Atru.chr5.1091
- Atru.chr12.376

Cell wall organisation > cell wall proteins > hydroxyproline-rich glycoprotein activities > extensin activities (9):
Atru.chr3.1245, Atru.chr13.597, Atru.chr3.2443, Atru.chr7.1315, Atru.chr8.2622, Atru.BG.103.p, Atru.chr13.526, Atru.chr6.2896, Atru.chr13.520
